Complex: Predicted complex DST-GAS7-NCKIPSD
Organism: Homo sapiens
Complex Portal accession: CPX-17876

Components:
- GAS7 (Growth arrest-specific protein 7, UniProt O60861)
- DST (Dystonin, UniProt Q03001)
- NCKIPSD (NCK-interacting protein with SH3 domain, UniProt Q9NZQ3)

hu.MAP: huMAP3_03325.1
Evidence: machine learning method evidence used in automatic assertion (ECO:0008004)